Organism: Actinacidiphila paucisporea. Proteins placed by automatic annotation (unreviewed entries).

Member: thymidylate synthase (FAD) (EC 2.1.1.148). Genes: thyX (SAMN05216499_1133, A0A1M7KK23)
  dUMP + (6R)-5,10-methylene-5,6,7,8-tetrahydrofolate + NADPH + H(+) = dTMP + (6S)-5,6,7,8-tetrahydrofolate + NADP(+) [RHEA:29043]

Pathway: dTTP biosynthesis (pyrimidine metabolism) in Actinacidiphila paucisporea.
